Do027187.1 targets (part 1 of 2)
Dichanthelium oligosanthes, PlantRegMap

Method: promoter scan with the factor's binding motif, no further support

Genes with the motif in their promoter (4715):
Do000004.1, Do000006.1, Do000009.1, Do000011.1, Do000016.1, Do000020.1, Do000025.1, Do000047.1, Do000055.1, Do000057.1, Do000058.1, Do000065.1, Do000068.1, Do000076.1, Do000080.1, Do000091.1, Do000092.1, Do000095.1, Do000098.1, Do000109.1, Do000114.1, Do000116.1, Do000123.1, Do000125.1, Do000135.1,
Do000136.1, Do000137.1, Do000138.1, Do000142.1, Do000146.1, Do000151.1, Do000152.1, Do000156.1, Do000197.1, Do000201.1, Do000205.1, Do000208.1, Do000210.1, Do000215.1, Do000220.1, Do000225.1, Do000230.1, Do000244.1, Do000260.1, Do000281.1, Do000285.1, Do000290.1, Do000294.1, Do000295.1, Do000299.1,
Do000302.1, Do000304.1, Do000307.1, Do000312.1, Do000318.1, Do000322.1, Do000323.1, Do000325.1, Do000326.1, Do000328.1, Do000332.1, Do000335.1, Do000346.1, Do000349.1, Do000352.1, Do000360.1, Do000361.1, Do000366.1, Do000376.1, Do000379.1, Do000384.1, Do000404.1, Do000405.1, Do000437.1, Do000438.1,
Do000439.1, Do000443.1, Do000447.1, Do000449.1, Do000457.1, Do000474.1, Do000483.1, Do000484.1, Do000485.1, Do000497.1, Do000528.1, Do000531.1, Do000546.1, Do000548.1, Do000552.1, Do000559.1, Do000561.1, Do000567.1, Do000576.1, Do000577.1, Do000580.1, Do000582.1, Do000587.1, Do000601.1, Do000602.1,
Do000609.1, Do000610.1, Do000611.1, Do000617.1, Do000627.1, Do000673.1, Do000680.1, Do000685.1, Do000690.1, Do000705.1, Do000710.1, Do000716.1, Do000717.1, Do000721.1, Do000723.1, Do000728.1, Do000729.1, Do000740.1, Do000746.1, Do000750.1, Do000769.1, Do000770.1, Do000771.1, Do000774.1, Do000778.1,
Do000779.1, Do000780.1, Do000798.1, Do000801.1, Do000808.1, Do000811.1, Do000812.1, Do000814.1, Do000817.1, Do000824.1, Do000827.1, Do000838.1, Do000839.1, Do000862.1, Do000881.1, Do000882.1, Do000887.1, Do000897.1, Do000905.1, Do000908.1, Do000910.1, Do000914.1, Do000918.1, Do000923.1, Do000949.1,
Do000954.1, Do000967.1, Do000972.1, Do000975.1, Do000988.1, Do000998.1, Do001004.1, Do001009.1, Do001013.1, Do001016.1, Do001020.1, Do001024.1, Do001026.1, Do001041.1, Do001043.1, Do001047.1, Do001056.1, Do001072.1, Do001073.1, Do001074.1, Do001078.1, Do001081.1, Do001082.1, Do001084.1, Do001085.1,
Do001089.1, Do001090.1, Do001096.1, Do001100.1, Do001103.1, Do001110.1, Do001124.1, Do001127.1, Do001139.1, Do001154.1, Do001160.1, Do001162.1, Do001166.1, Do001167.1, Do001171.1, Do001180.1, Do001186.1, Do001188.1, Do001190.1, Do001195.1, Do001196.1, Do001198.1, Do001201.1, Do001205.1, Do001220.1,
Do001222.1, Do001226.1, Do001244.1, Do001246.1, Do001250.1, Do001255.1, Do001263.1, Do001265.1, Do001274.1, Do001289.1, Do001290.1, Do001302.1, Do001303.1, Do001311.1, Do001318.1, Do001323.1, Do001337.1, Do001340.1, Do001349.1, Do001354.1, Do001355.1, Do001389.1, Do001394.1, Do001398.1, Do001410.1,
Do001411.1, Do001419.1, Do001424.1, Do001432.1, Do001436.1, Do001441.1, Do001442.1, Do001445.1, Do001455.1, Do001456.1, Do001466.1, Do001476.1, Do001482.1, Do001483.1, Do001486.1, Do001491.1, Do001502.1, Do001514.1, Do001516.1, Do001518.1, Do001520.1, Do001521.1, Do001534.1, Do001538.1, Do001541.1,
Do001547.1, Do001554.1, Do001563.1, Do001604.1, Do001608.1, Do001623.1, Do001625.1, Do001659.1, Do001660.1, Do001688.1, Do001692.1, Do001710.1, Do001717.1, Do001733.1, Do001739.1, Do001748.1, Do001751.1, Do001758.1, Do001773.1, Do001784.1, Do001791.1, Do001798.1, Do001799.1, Do001800.1, Do001807.1,
Do001808.1, Do001817.1, Do001819.1, Do001827.1, Do001831.1, Do001853.1, Do001874.1, Do001876.1, Do001877.1, Do001879.1, Do001880.1, Do001882.1, Do001884.1, Do001888.1, Do001895.1, Do001904.1, Do001914.1, Do001916.1, Do001918.1, Do001919.1, Do001921.1, Do001926.1, Do001932.1, Do001942.1, Do001954.1,
Do001955.1, Do001963.1, Do001973.1, Do001990.1, Do001997.1, Do001999.1, Do002001.1, Do002012.1, Do002019.1, Do002020.1, Do002031.1, Do002039.1, Do002040.1, Do002051.1, Do002065.1, Do002068.1, Do002070.1, Do002072.1, Do002075.1, Do002086.1, Do002089.1, Do002090.1, Do002091.1, Do002106.1, Do002108.1,
Do002110.1, Do002128.1, Do002134.1, Do002137.1, Do002155.1, Do002177.1, Do002178.1, Do002179.1, Do002182.1, Do002191.1, Do002206.1, Do002220.1, Do002226.1, Do002228.1, Do002235.1, Do002241.1, Do002244.1, Do002245.1, Do002254.1, Do002259.1, Do002260.1, Do002268.1, Do002273.1, Do002275.1, Do002284.1,
Do002294.1, Do002307.1, Do002309.1, Do002311.1, Do002314.1, Do002319.1, Do002323.1, Do002337.1, Do002343.1, Do002352.1, Do002353.1, Do002356.1, Do002369.1, Do002391.1, Do002402.1, Do002404.1, Do002413.1, Do002417.1, Do002452.1, Do002459.1, Do002467.1, Do002479.1, Do002484.1, Do002485.1, Do002492.1,
Do002499.1, Do002509.1, Do002511.1, Do002519.1, Do002524.1, Do002530.1, Do002540.1, Do002542.1, Do002545.1, Do002550.1, Do002553.1, Do002554.1, Do002556.1, Do002558.1, Do002560.1, Do002568.1, Do002576.1, Do002580.1, Do002587.1, Do002593.1, Do002595.1, Do002598.1, Do002605.1, Do002610.1, Do002625.1,
Do002634.1, Do002638.1, Do002640.1, Do002644.1, Do002645.1, Do002648.1, Do002653.1, Do002659.1, Do002660.1, Do002661.1, Do002667.1, Do002669.1, Do002678.1, Do002690.1, Do002697.1, Do002698.1, Do002714.1, Do002732.1, Do002735.1, Do002745.1, Do002746.1, Do002750.1, Do002755.1, Do002765.1, Do002767.1,
Do002776.1, Do002781.1, Do002782.1, Do002783.1, Do002788.1, Do002794.1, Do002797.1, Do002804.1, Do002819.1, Do002822.1, Do002823.1, Do002824.1, Do002825.1, Do002839.1, Do002840.1, Do002849.1, Do002856.1, Do002868.1, Do002873.1, Do002878.1, Do002881.1, Do002882.1, Do002884.1, Do002886.1, Do002889.1,
Do002895.1, Do002900.1, Do002904.1, Do002915.1, Do002916.1, Do002925.1, Do002927.1, Do002929.1, Do002931.1, Do002934.1, Do002937.1, Do002953.1, Do002959.1, Do002960.1, Do002963.1, Do002965.1, Do002972.1, Do002994.1, Do002997.1, Do002998.1, Do002999.1, Do003004.1, Do003016.1, Do003023.1, Do003031.1,
Do003038.1, Do003048.1, Do003055.1, Do003057.1, Do003065.1, Do003080.1, Do003082.1, Do003085.1, Do003104.1, Do003128.1, Do003130.1, Do003141.1, Do003148.1, Do003154.1, Do003160.1, Do003161.1, Do003163.1, Do003165.1, Do003172.1, Do003174.1, Do003187.1, Do003202.1, Do003205.1, Do003206.1, Do003212.1,
Do003213.1, Do003216.1, Do003225.1, Do003231.1, Do003246.1, Do003256.1, Do003263.1, Do003266.1, Do003269.1, Do003270.1, Do003277.1, Do003278.1, Do003281.1, Do003284.1, Do003289.1, Do003293.1, Do003295.1, Do003297.1, Do003313.1, Do003321.1, Do003322.1, Do003327.1, Do003334.1, Do003335.1, Do003343.1,
Do003352.1, Do003359.1, Do003361.1, Do003369.1, Do003380.1, Do003386.1, Do003390.1, Do003395.1, Do003404.1, Do003408.1, Do003411.1, Do003413.1, Do003419.1, Do003426.1, Do003427.1, Do003446.1, Do003450.1, Do003471.1, Do003475.1, Do003502.1, Do003504.1, Do003505.1, Do003510.1, Do003515.1, Do003517.1,
Do003523.1, Do003536.1, Do003564.1, Do003567.1, Do003573.1, Do003577.1, Do003588.1, Do003591.1, Do003593.1, Do003595.1, Do003605.1, Do003616.1, Do003618.1, Do003619.1, Do003622.1, Do003626.1, Do003630.1, Do003643.1, Do003644.1, Do003645.1, Do003651.1, Do003654.1, Do003665.1, Do003668.1, Do003679.1,
Do003687.1, Do003700.1, Do003710.1, Do003714.1, Do003716.1, Do003717.1, Do003731.1, Do003734.1, Do003747.1, Do003753.1, Do003756.1, Do003759.1, Do003760.1, Do003775.1, Do003792.1, Do003793.1, Do003816.1, Do003819.1, Do003826.1, Do003830.1, Do003831.1, Do003836.1, Do003850.1, Do003859.1, Do003861.1,
Do003864.1, Do003869.1, Do003878.1, Do003887.1, Do003895.1, Do003917.1, Do003919.1, Do003925.1, Do003943.1, Do003945.1, Do003949.1, Do003955.1, Do003963.1, Do003973.1, Do003984.1, Do003993.1, Do004000.1, Do004005.1, Do004009.1, Do004013.1, Do004019.1, Do004022.1, Do004023.1, Do004030.1, Do004046.1,
Do004047.1, Do004061.1, Do004064.1, Do004068.1, Do004069.1, Do004074.1, Do004080.1, Do004093.1, Do004097.1, Do004098.1, Do004101.1, Do004102.1, Do004105.1, Do004108.1, Do004109.1, Do004114.1, Do004120.1, Do004124.1, Do004144.1, Do004173.1, Do004178.1, Do004179.1, Do004184.1, Do004195.1, Do004196.1,
Do004206.1, Do004210.1, Do004211.1, Do004220.1, Do004221.1, Do004225.1, Do004229.1, Do004230.1, Do004236.1, Do004237.1, Do004238.1, Do004244.1, Do004261.1, Do004265.1, Do004266.1, Do004284.1, Do004305.1, Do004314.1, Do004319.1, Do004320.1, Do004322.1, Do004323.1, Do004331.1, Do004336.1, Do004338.1,
Do004344.1, Do004348.1, Do004350.1, Do004353.1, Do004365.1, Do004372.1, Do004389.1, Do004395.1, Do004397.1, Do004402.1, Do004412.1, Do004414.1, Do004419.1, Do004426.1, Do004427.1, Do004428.1, Do004435.1, Do004447.1, Do004449.1, Do004458.1, Do004460.1, Do004472.1, Do004473.1, Do004480.1, Do004485.1,
Do004494.1, Do004495.1, Do004504.1, Do004519.1, Do004526.1, Do004527.1, Do004530.1, Do004537.1, Do004538.1, Do004539.1, Do004540.1, Do004543.1, Do004545.1, Do004546.1, Do004549.1, Do004569.1, Do004576.1, Do004589.1, Do004595.1, Do004598.1, Do004602.1, Do004614.1, Do004636.1, Do004639.1, Do004642.1,
Do004655.1, Do004657.1, Do004676.1, Do004680.1, Do004681.1, Do004684.1, Do004685.1, Do004688.1, Do004692.1, Do004701.1, Do004702.1, Do004719.1, Do004744.1, Do004755.1, Do004756.1, Do004761.1, Do004764.1, Do004766.1, Do004782.1, Do004785.1, Do004786.1, Do004793.1, Do004796.1, Do004802.1, Do004803.1,
Do004804.1, Do004809.1, Do004836.1, Do004838.1, Do004848.1, Do004850.1, Do004854.1, Do004867.1, Do004872.1, Do004876.1, Do004882.1, Do004888.1, Do004891.1, Do004912.1, Do004920.1, Do004921.1, Do004948.1, Do004949.1, Do004955.1, Do004958.1, Do004968.1, Do004976.1, Do004979.1, Do004985.1, Do004988.1,
Do004997.1, Do005001.1, Do005013.1, Do005026.1, Do005064.1, Do005077.1, Do005082.1, Do005085.1, Do005091.1, Do005095.1, Do005099.1, Do005102.1, Do005104.1, Do005122.1, Do005135.1, Do005140.1, Do005143.1, Do005144.1, Do005145.1, Do005159.1, Do005162.1, Do005169.1, Do005176.1, Do005183.1, Do005188.1,
Do005191.1, Do005195.1, Do005198.1, Do005203.1, Do005205.1, Do005212.1, Do005215.1, Do005220.1, Do005223.1, Do005236.1, Do005242.1, Do005245.1, Do005251.1, Do005253.1, Do005257.1, Do005259.1, Do005264.1, Do005265.1, Do005271.1, Do005283.1, Do005285.1, Do005294.1, Do005298.1, Do005311.1, Do005313.1,
Do005316.1, Do005322.1, Do005325.1, Do005335.1, Do005337.1, Do005341.1, Do005344.1, Do005349.1, Do005352.1, Do005356.1, Do005369.1, Do005370.1, Do005384.1, Do005388.1, Do005395.1, Do005399.1, Do005400.1, Do005406.1, Do005408.1, Do005419.1, Do005420.1, Do005425.1, Do005428.1, Do005430.1, Do005436.1,
Do005446.1, Do005448.1, Do005449.1, Do005451.1, Do005483.1, Do005500.1, Do005506.1, Do005522.1, Do005529.1, Do005537.1, Do005543.1, Do005545.1, Do005546.1, Do005568.1, Do005584.1, Do005594.1, Do005600.1, Do005616.1, Do005619.1, Do005620.1, Do005641.1, Do005652.1, Do005654.1, Do005671.1, Do005694.1,
Do005704.1, Do005706.1, Do005708.1, Do005709.1, Do005715.1, Do005729.1, Do005739.1, Do005745.1, Do005747.1, Do005749.1, Do005757.1, Do005760.1, Do005765.1, Do005780.1, Do005783.1, Do005784.1, Do005789.1, Do005800.1, Do005805.1, Do005816.1, Do005817.1, Do005824.1, Do005825.1, Do005827.1, Do005828.1,
Do005829.1, Do005833.1, Do005840.1, Do005842.1, Do005843.1, Do005846.1, Do005852.1, Do005855.1, Do005861.1, Do005871.1, Do005873.1, Do005883.1, Do005885.1, Do005886.1, Do005888.1, Do005890.1, Do005893.1, Do005895.1, Do005896.1, Do005903.1, Do005908.1, Do005914.1, Do005919.1, Do005934.1, Do005935.1,
Do005943.1, Do005945.1, Do005947.1, Do005952.1, Do005958.1, Do005971.1, Do005978.1, Do005983.1, Do005992.1, Do006002.1, Do006017.1, Do006025.1, Do006029.1, Do006030.1, Do006035.1, Do006047.1, Do006054.1, Do006057.1, Do006058.1, Do006069.1, Do006074.1, Do006080.1, Do006095.1, Do006098.1, Do006102.1,
Do006105.1, Do006111.1, Do006112.1, Do006114.1, Do006116.1, Do006120.1, Do006126.1, Do006132.1, Do006137.1, Do006138.1, Do006140.1, Do006144.1, Do006145.1, Do006149.1, Do006156.1, Do006159.1, Do006161.1, Do006164.1, Do006176.1, Do006177.1, Do006190.1, Do006191.1, Do006193.1, Do006200.1, Do006204.1,
Do006205.1, Do006206.1, Do006215.1, Do006242.1, Do006251.1, Do006253.1, Do006274.1, Do006286.1, Do006288.1, Do006303.1, Do006326.1, Do006338.1, Do006340.1, Do006343.1, Do006358.1, Do006367.1, Do006373.1, Do006376.1, Do006400.1, Do006409.1, Do006410.1, Do006416.1, Do006421.1, Do006422.1, Do006431.1,
Do006445.1, Do006449.1, Do006453.1, Do006455.1, Do006458.1, Do006465.1, Do006468.1, Do006471.1, Do006475.1, Do006478.1, Do006479.1, Do006484.1, Do006507.1, Do006528.1, Do006530.1, Do006542.1, Do006545.1, Do006551.1, Do006556.1, Do006557.1, Do006575.1, Do006576.1, Do006582.1, Do006586.1, Do006589.1,
Do006600.1, Do006602.1, Do006607.1, Do006608.1, Do006612.1, Do006617.1, Do006618.1, Do006625.1, Do006628.1, Do006638.1, Do006642.1, Do006646.1, Do006649.1, Do006654.1, Do006659.1, Do006662.1, Do006663.1, Do006665.1, Do006670.1, Do006685.1, Do006693.1, Do006713.1, Do006717.1, Do006722.1, Do006723.1,
Do006736.1, Do006738.1, Do006749.1, Do006759.1, Do006760.1, Do006766.1, Do006785.1, Do006809.1, Do006823.1, Do006824.1, Do006826.1, Do006831.1, Do006838.1, Do006841.1, Do006848.1, Do006856.1, Do006858.1, Do006878.1, Do006892.1, Do006900.1, Do006902.1, Do006905.1, Do006907.1, Do006911.1, Do006919.1,
Do006921.1, Do006923.1, Do006928.1, Do006933.1, Do006934.1, Do006935.1, Do006939.1, Do006944.1, Do006954.1, Do006969.1, Do006982.1, Do006986.1, Do006992.1, Do006998.1, Do007003.1, Do007016.1, Do007017.1, Do007022.1, Do007051.1, Do007056.1, Do007064.1, Do007073.1, Do007090.1, Do007102.1, Do007106.1,
Do007115.1, Do007121.1, Do007122.1, Do007132.1, Do007133.1, Do007135.1, Do007138.1, Do007139.1, Do007140.1, Do007152.1, Do007153.1, Do007157.1, Do007160.1, Do007161.1, Do007166.1, Do007167.1, Do007170.1, Do007175.1, Do007183.1, Do007186.1, Do007191.1, Do007218.1, Do007220.1, Do007236.1, Do007244.1,
Do007249.1, Do007262.1, Do007263.1, Do007265.1, Do007267.1, Do007279.1, Do007283.1, Do007284.1, Do007287.1, Do007288.1, Do007289.1, Do007301.1, Do007310.1, Do007332.1, Do007333.1, Do007340.1, Do007342.1, Do007345.1, Do007350.1, Do007354.1, Do007355.1, Do007361.1, Do007365.1, Do007371.1, Do007386.1,
Do007395.1, Do007397.1, Do007401.1, Do007405.1, Do007408.1, Do007409.1, Do007410.1, Do007411.1, Do007415.1, Do007419.1, Do007422.1, Do007428.1, Do007430.1, Do007439.1, Do007440.1, Do007444.1, Do007458.1, Do007462.1, Do007477.1, Do007478.1, Do007480.1, Do007485.1, Do007486.1, Do007488.1, Do007490.1,
Do007496.1, Do007510.1, Do007529.1, Do007532.1, Do007534.1, Do007547.1, Do007557.1, Do007559.1, Do007560.1, Do007561.1, Do007566.1, Do007577.1, Do007580.1, Do007591.1, Do007595.1, Do007609.1, Do007614.1, Do007616.1, Do007628.1, Do007629.1, Do007631.1, Do007639.1, Do007640.1, Do007641.1, Do007645.1,
Do007674.1, Do007680.1, Do007682.1, Do007683.1, Do007685.1, Do007690.1, Do007703.1, Do007711.1, Do007718.1, Do007732.1, Do007733.1, Do007737.1, Do007742.1, Do007748.1, Do007750.1, Do007756.1, Do007759.1, Do007763.1, Do007765.1, Do007790.1, Do007792.1, Do007796.1, Do007801.1, Do007812.1, Do007813.1,
Do007817.1, Do007823.1, Do007836.1, Do007841.1, Do007858.1, Do007859.1, Do007862.1, Do007869.1, Do007882.1, Do007886.1, Do007889.1, Do007890.1, Do007891.1, Do007892.1, Do007897.1, Do007908.1, Do007918.1, Do007922.1, Do007932.1, Do007937.1, Do007944.1, Do007947.1, Do007949.1, Do007955.1, Do007972.1,
Do007976.1, Do007981.1, Do007982.1, Do007984.1, Do007991.1, Do007993.1, Do007995.1, Do008003.1, Do008011.1, Do008023.1, Do008029.1, Do008031.1, Do008032.1, Do008039.1, Do008042.1, Do008054.1, Do008055.1, Do008060.1, Do008061.1, Do008068.1, Do008072.1, Do008078.1, Do008082.1, Do008085.1, Do008090.1,
Do008103.1, Do008107.1, Do008115.1, Do008119.1, Do008128.1, Do008130.1, Do008132.1, Do008136.1, Do008140.1, Do008151.1, Do008152.1, Do008219.1, Do008236.1, Do008237.1, Do008252.1, Do008253.1, Do008261.1, Do008264.1, Do008265.1, Do008277.1, Do008291.1, Do008300.1, Do008307.1, Do008309.1, Do008310.1,
Do008319.1, Do008328.1, Do008332.1, Do008333.1, Do008335.1, Do008336.1, Do008337.1, Do008352.1, Do008355.1, Do008358.1, Do008360.1, Do008374.1, Do008382.1, Do008384.1, Do008387.1, Do008391.1, Do008392.1, Do008417.1, Do008421.1, Do008422.1, Do008423.1, Do008433.1, Do008442.1, Do008443.1, Do008444.1,
Do008447.1, Do008449.1, Do008450.1, Do008468.1, Do008472.1, Do008475.1, Do008499.1, Do008500.1, Do008502.1, Do008511.1, Do008517.1, Do008523.1, Do008527.1, Do008542.1, Do008546.1, Do008550.1, Do008554.1, Do008563.1, Do008572.1, Do008578.1, Do008580.1, Do008591.1, Do008598.1, Do008608.1, Do008613.1,
Do008615.1, Do008616.1, Do008627.1, Do008632.1, Do008644.1, Do008669.1, Do008682.1, Do008684.1, Do008685.1, Do008688.1, Do008690.1, Do008692.1, Do008702.1, Do008707.1, Do008709.1, Do008728.1, Do008745.1, Do008759.1, Do008765.1, Do008769.1, Do008773.1, Do008776.1, Do008781.1, Do008788.1, Do008791.1,
Do008800.1, Do008805.1, Do008807.1, Do008808.1, Do008828.1, Do008830.1, Do008836.1, Do008837.1, Do008844.1, Do008853.1, Do008854.1, Do008862.1, Do008870.1, Do008875.1, Do008881.1, Do008891.1, Do008894.1, Do008895.1, Do008897.1, Do008901.1, Do008903.1, Do008919.1, Do008925.1, Do008926.1, Do008935.1,
Do008937.1, Do008938.1, Do008945.1, Do008948.1, Do008950.1, Do008954.1, Do008958.1, Do008962.1, Do008963.1, Do008970.1, Do008973.1, Do008980.1, Do008990.1, Do008998.1, Do009003.1, Do009025.1, Do009039.1, Do009041.1, Do009064.1, Do009073.1, Do009075.1, Do009077.1, Do009086.1, Do009094.1, Do009101.1,
Do009102.1, Do009103.1, Do009108.1, Do009109.1, Do009112.1, Do009120.1, Do009121.1, Do009126.1, Do009128.1, Do009131.1, Do009133.1, Do009139.1, Do009147.1, Do009148.1, Do009149.1, Do009150.1, Do009151.1, Do009161.1, Do009162.1, Do009166.1, Do009173.1, Do009179.1, Do009181.1, Do009182.1, Do009186.1,
Do009192.1, Do009202.1, Do009205.1, Do009207.1, Do009211.1, Do009220.1, Do009227.1, Do009232.1, Do009245.1, Do009246.1, Do009247.1, Do009250.1, Do009259.1, Do009264.1, Do009267.1, Do009272.1, Do009277.1, Do009282.1, Do009287.1, Do009290.1, Do009292.1, Do009294.1, Do009296.1, Do009297.1, Do009299.1,
Do009314.1, Do009322.1, Do009328.1, Do009346.1, Do009364.1, Do009366.1, Do009374.1, Do009375.1, Do009379.1, Do009384.1, Do009392.1, Do009398.1, Do009400.1, Do009414.1, Do009416.1, Do009417.1, Do009423.1, Do009434.1, Do009441.1, Do009447.1, Do009456.1, Do009470.1, Do009471.1, Do009474.1, Do009477.1,
Do009478.1, Do009482.1, Do009487.1, Do009488.1, Do009493.1, Do009502.1, Do009509.1, Do009516.1, Do009522.1, Do009528.1, Do009542.1, Do009546.1, Do009555.1, Do009557.1, Do009558.1, Do009567.1, Do009571.1, Do009575.1, Do009576.1, Do009581.1, Do009582.1, Do009586.1, Do009587.1, Do009588.1, Do009590.1,
Do009607.1, Do009608.1, Do009613.1, Do009620.1, Do009622.1, Do009640.1, Do009645.1, Do009648.1, Do009659.1, Do009660.1, Do009665.1, Do009666.1, Do009669.1, Do009673.1, Do009676.1, Do009702.1, Do009703.1, Do009704.1, Do009713.1, Do009715.1, Do009723.1, Do009731.1, Do009745.1, Do009748.1, Do009769.1,
Do009771.1, Do009775.1, Do009777.1, Do009788.1, Do009796.1, Do009800.1, Do009802.1, Do009826.1, Do009836.1, Do009841.1, Do009856.1, Do009864.1, Do009871.1, Do009872.1, Do009875.1, Do009879.1, Do009881.1, Do009889.1, Do009892.1, Do009900.1, Do009904.1, Do009915.1, Do009919.1, Do009924.1, Do009927.1,
Do009929.1, Do009934.1, Do009943.1, Do009948.1, Do009950.1, Do009951.1, Do009958.1, Do009965.1, Do009975.1, Do009977.1, Do009985.1, Do009989.1, Do009991.1, Do009993.1, Do010008.1, Do010016.1, Do010021.1, Do010028.1, Do010030.1, Do010043.1, Do010060.1, Do010071.1, Do010080.1, Do010087.1, Do010098.1,
Do010105.1, Do010115.1, Do010129.1, Do010130.1, Do010135.1, Do010144.1, Do010149.1, Do010150.1, Do010157.1, Do010158.1, Do010160.1, Do010173.1, Do010174.1, Do010180.1, Do010183.1, Do010187.1, Do010192.1, Do010197.1, Do010200.1, Do010202.1, Do010220.1, Do010223.1, Do010239.1, Do010245.1, Do010248.1,
Do010257.1, Do010261.1, Do010264.1, Do010266.1, Do010276.1, Do010279.1, Do010292.1, Do010302.1, Do010312.1, Do010318.1, Do010320.1, Do010325.1, Do010326.1, Do010327.1, Do010331.1, Do010335.1, Do010340.1, Do010354.1, Do010356.1, Do010361.1, Do010379.1, Do010383.1, Do010384.1, Do010397.1, Do010404.1,
Do010413.1, Do010414.1, Do010417.1, Do010420.1, Do010423.1, Do010424.1, Do010436.1, Do010438.1, Do010447.1, Do010450.1, Do010460.1, Do010462.1, Do010470.1, Do010471.1, Do010473.1, Do010479.1, Do010487.1, Do010497.1, Do010513.1, Do010514.1, Do010515.1, Do010527.1, Do010531.1, Do010539.1, Do010543.1,
Do010545.1, Do010561.1, Do010563.1, Do010564.1, Do010566.1, Do010573.1, Do010574.1, Do010580.1, Do010589.1, Do010590.1, Do010612.1, Do010614.1, Do010621.1, Do010622.1, Do010625.1, Do010627.1, Do010628.1, Do010639.1, Do010650.1, Do010652.1, Do010665.1, Do010673.1, Do010678.1, Do010689.1, Do010693.1,
Do010696.1, Do010698.1, Do010709.1, Do010724.1, Do010733.1, Do010734.1, Do010738.1, Do010739.1, Do010743.1, Do010752.1, Do010755.1, Do010765.1, Do010776.1, Do010788.1, Do010799.1, Do010801.1, Do010802.1, Do010806.1, Do010811.1, Do010820.1, Do010826.1, Do010833.1, Do010839.1, Do010840.1, Do010841.1,
Do010842.1, Do010846.1, Do010847.1, Do010851.1, Do010855.1, Do010866.1, Do010869.1, Do010888.1, Do010904.1, Do010913.1, Do010921.1, Do010939.1, Do010940.1, Do010944.1, Do010949.1, Do010959.1, Do010968.1, Do010973.1, Do010974.1, Do010981.1, Do010982.1, Do010985.1, Do010997.1, Do011007.1, Do011009.1,
Do011020.1, Do011025.1, Do011033.1, Do011039.1, Do011041.1, Do011055.1, Do011056.1, Do011067.1, Do011071.1, Do011084.1, Do011101.1, Do011103.1, Do011111.1, Do011112.1, Do011115.1, Do011123.1, Do011132.1, Do011142.1, Do011143.1, Do011149.1, Do011153.1, Do011164.1, Do011169.1, Do011174.1, Do011185.1,
Do011200.1, Do011211.1, Do011212.1, Do011213.1, Do011216.1, Do011217.1, Do011218.1, Do011227.1, Do011228.1, Do011232.1, Do011234.1, Do011237.1, Do011239.1, Do011246.1, Do011247.1, Do011253.1, Do011254.1, Do011255.1, Do011278.1, Do011293.1, Do011300.1, Do011303.1, Do011314.1, Do011318.1, Do011319.1,
Do011320.1, Do011324.1, Do011325.1, Do011329.1, Do011333.1, Do011345.1, Do011352.1, Do011359.1, Do011370.1, Do011371.1, Do011374.1, Do011377.1, Do011382.1, Do011385.1, Do011387.1, Do011395.1, Do011401.1, Do011406.1, Do011419.1, Do011439.1, Do011441.1, Do011443.1, Do011445.1, Do011452.1, Do011464.1,
Do011465.1, Do011477.1, Do011480.1, Do011481.1, Do011487.1, Do011513.1, Do011514.1, Do011536.1, Do011540.1, Do011543.1, Do011561.1, Do011572.1, Do011574.1, Do011577.1, Do011585.1, Do011586.1, Do011589.1, Do011615.1, Do011622.1, Do011631.1, Do011633.1, Do011634.1, Do011636.1, Do011642.1, Do011644.1,
Do011652.1, Do011656.1, Do011657.1, Do011675.1, Do011687.1, Do011690.1, Do011699.1, Do011708.1, Do011712.1, Do011713.1, Do011719.1, Do011744.1, Do011748.1, Do011752.1, Do011756.1, Do011758.1, Do011765.1, Do011768.1, Do011771.1, Do011773.1, Do011776.1, Do011782.1, Do011792.1, Do011793.1, Do011795.1,
Do011804.1, Do011807.1, Do011817.1, Do011830.1, Do011834.1, Do011838.1, Do011841.1, Do011854.1, Do011855.1, Do011860.1, Do011876.1, Do011885.1, Do011886.1, Do011890.1, Do011896.1, Do011899.1, Do011902.1, Do011909.1, Do011912.1, Do011923.1, Do011930.1, Do011937.1, Do011952.1, Do011957.1, Do011958.1,
Do011972.1, Do011973.1, Do011979.1, Do011980.1, Do011982.1, Do011993.1, Do011996.1, Do012000.1, Do012010.1, Do012014.1, Do012018.1, Do012020.1, Do012030.1, Do012031.1, Do012032.1, Do012055.1, Do012056.1, Do012057.1, Do012065.1, Do012081.1, Do012082.1, Do012083.1, Do012091.1, Do012100.1, Do012101.1,
Do012103.1, Do012108.1, Do012112.1, Do012120.1, Do012122.1, Do012124.1, Do012125.1, Do012133.1, Do012136.1, Do012138.1, Do012142.1, Do012144.1, Do012149.1, Do012159.1, Do012206.1, Do012216.1, Do012224.1, Do012231.1, Do012240.1, Do012242.1, Do012247.1, Do012248.1, Do012251.1, Do012262.1, Do012264.1,
Do012267.1, Do012269.1, Do012272.1, Do012276.1, Do012295.1, Do012299.1, Do012307.1, Do012308.1, Do012309.1, Do012318.1, Do012322.1, Do012326.1, Do012335.1, Do012339.1, Do012342.1, Do012352.1, Do012359.1, Do012373.1, Do012380.1, Do012398.1, Do012403.1, Do012409.1, Do012413.1, Do012418.1, Do012422.1,
Do012430.1, Do012432.1, Do012448.1, Do012474.1, Do012480.1, Do012487.1, Do012494.1, Do012500.1, Do012501.1, Do012502.1, Do012504.1, Do012510.1, Do012547.1, Do012548.1, Do012553.1, Do012555.1, Do012558.1, Do012559.1, Do012562.1, Do012576.1, Do012580.1, Do012581.1, Do012586.1, Do012605.1, Do012612.1,
Do012622.1, Do012635.1, Do012639.1, Do012641.1, Do012643.1, Do012653.1, Do012655.1, Do012670.1, Do012674.1, Do012676.1, Do012677.1, Do012692.1, Do012694.1, Do012696.1, Do012706.1, Do012712.1, Do012715.1, Do012722.1, Do012727.1, Do012741.1, Do012743.1, Do012751.1, Do012752.1, Do012753.1, Do012754.1,
Do012756.1, Do012757.1, Do012759.1, Do012764.1, Do012776.1, Do012779.1, Do012788.1, Do012798.1, Do012801.1, Do012804.1, Do012807.1, Do012809.1, Do012822.1, Do012826.1, Do012844.1, Do012845.1, Do012849.1, Do012851.1, Do012854.1, Do012855.1, Do012858.1, Do012864.1, Do012869.1, Do012877.1, Do012880.1,
Do012886.1, Do012894.1, Do012900.1, Do012906.1, Do012923.1, Do012924.1, Do012927.1, Do012936.1, Do012937.1, Do012945.1, Do012946.1, Do012947.1, Do012948.1, Do012956.1, Do012971.1, Do012980.1, Do012989.1, Do013000.1, Do013002.1, Do013003.1, Do013010.1, Do013011.1, Do013019.1, Do013023.1, Do013025.1,
Do013027.1, Do013028.1, Do013036.1, Do013044.1, Do013055.1, Do013064.1, Do013068.1, Do013069.1, Do013073.1, Do013074.1, Do013085.1, Do013087.1, Do013088.1, Do013094.1, Do013095.1, Do013102.1, Do013113.1, Do013119.1, Do013124.1, Do013125.1, Do013129.1, Do013145.1, Do013149.1, Do013154.1, Do013158.1,
Do013163.1, Do013165.1, Do013172.1, Do013174.1, Do013185.1, Do013186.1, Do013189.1, Do013192.1, Do013194.1, Do013215.1, Do013221.1, Do013229.1, Do013230.1, Do013231.1, Do013232.1, Do013234.1, Do013236.1, Do013242.1, Do013245.1, Do013261.1, Do013272.1, Do013276.1, Do013277.1, Do013287.1, Do013292.1,
Do013302.1, Do013304.1, Do013314.1, Do013319.1, Do013344.1, Do013347.1, Do013352.1, Do013360.1, Do013373.1, Do013375.1, Do013379.1, Do013380.1, Do013383.1, Do013405.1, Do013415.1, Do013427.1, Do013442.1, Do013443.1, Do013462.1, Do013463.1, Do013468.1, Do013470.1, Do013485.1, Do013486.1, Do013492.1,
Do013498.1, Do013504.1, Do013508.1, Do013516.1, Do013519.1, Do013523.1, Do013530.1, Do013537.1, Do013547.1, Do013550.1, Do013556.1, Do013558.1, Do013562.1, Do013576.1, Do013578.1, Do013587.1, Do013588.1, Do013589.1, Do013590.1, Do013593.1, Do013597.1, Do013598.1, Do013599.1, Do013612.1, Do013618.1,
Do013625.1, Do013639.1, Do013640.1, Do013655.1, Do013665.1, Do013667.1, Do013668.1, Do013669.1, Do013682.1, Do013694.1, Do013695.1, Do013707.1, Do013710.1, Do013711.1, Do013730.1, Do013732.1, Do013756.1, Do013759.1, Do013760.1, Do013771.1, Do013774.1, Do013775.1, Do013777.1, Do013783.1, Do013785.1,
Do013789.1, Do013790.1, Do013825.1, Do013835.1, Do013837.1, Do013838.1, Do013844.1, Do013845.1, Do013858.1, Do013859.1, Do013863.1, Do013892.1, Do013900.1, Do013901.1, Do013908.1, Do013911.1, Do013916.1, Do013919.1, Do013929.1, Do013935.1, Do013944.1, Do013949.1, Do013950.1, Do013951.1, Do013953.1,
Do013961.1, Do013962.1, Do013963.1, Do013966.1, Do013972.1, Do013981.1, Do013983.1, Do013987.1, Do014000.1, Do014012.1, Do014013.1, Do014022.1, Do014028.1, Do014031.1, Do014034.1, Do014045.1, Do014050.1, Do014073.1, Do014081.1, Do014084.1, Do014091.1, Do014100.1, Do014102.1, Do014104.1, Do014109.1,
Do014117.1, Do014121.1, Do014122.1, Do014130.1, Do014138.1, Do014146.1, Do014148.1, Do014150.1, Do014155.1, Do014158.1, Do014161.1, Do014169.1, Do014170.1, Do014172.1, Do014174.1, Do014181.1, Do014182.1, Do014183.1, Do014196.1, Do014208.1, Do014215.1, Do014234.1, Do014252.1, Do014258.1, Do014260.1,
Do014262.1, Do014274.1, Do014277.1, Do014285.1, Do014301.1, Do014303.1, Do014306.1, Do014315.1, Do014319.1, Do014325.1, Do014334.1, Do014335.1, Do014341.1, Do014348.1, Do014353.1, Do014370.1, Do014372.1, Do014387.1, Do014389.1, Do014390.1, Do014394.1, Do014395.1, Do014407.1, Do014411.1, Do014426.1,
Do014429.1, Do014433.1, Do014446.1, Do014451.1, Do014453.1, Do014474.1, Do014476.1, Do014481.1, Do014483.1, Do014490.1, Do014500.1, Do014503.1, Do014507.1, Do014522.1, Do014538.1, Do014539.1, Do014541.1, Do014561.1, Do014567.1, Do014571.1, Do014578.1, Do014594.1, Do014596.1, Do014601.1, Do014606.1,
Do014607.1, Do014609.1, Do014614.1, Do014640.1, Do014643.1, Do014646.1, Do014672.1, Do014673.1, Do014680.1, Do014683.1, Do014686.1, Do014691.1, Do014704.1, Do014705.1, Do014707.1, Do014719.1, Do014723.1, Do014724.1, Do014728.1, Do014738.1, Do014743.1, Do014758.1, Do014760.1, Do014778.1, Do014780.1,
Do014786.1, Do014789.1, Do014800.1, Do014803.1, Do014805.1, Do014811.1, Do014813.1, Do014814.1, Do014815.1, Do014817.1, Do014823.1, Do014826.1, Do014831.1, Do014832.1, Do014841.1, Do014844.1, Do014847.1, Do014855.1, Do014861.1, Do014864.1, Do014883.1, Do014886.1, Do014891.1, Do014902.1, Do014909.1
